N10-formyl-tetrahydrofolate biosynthesis

Organism: Escherichia coli Nissle 1917
Source: ECOL316435-WGSCyc 22.0 (computationally predicted pathway/genome database)

Reaction steps:
1. 5,10-methylenetetrahydrofolate + H+ + NADH => 5-methyl-tetrahydrofolate + NAD+ (EC 1.5.1.20; 1.5.1.20-RXN)
   enzyme: 5,10-methylenetetrahydrofolate reductase, encoded by GNBM-4110
   follows step 6
2. L-homocysteine + 5-methyl-tetrahydrofolate => L-methionine + tetrahydrofolate (EC 2.1.1.13; HOMOCYSMETB12-RXN)
   enzyme: 5-methyltetrahydrofolate--homocysteine methyltransferase, encoded by GNBM-3851
3. L-serine + tetrahydrofolate <=> 5,10-methylenetetrahydrofolate + glycine + H2O (EC 2.1.2.1; GLYOHMETRANS-RXN)
   enzyme: Serine hydroxymethyltransferase, encoded by GNBM-521
   follows step 6
4. 5,10-methylenetetrahydrofolate + dUMP => dTMP + 7,8-dihydrofolate (EC 2.1.1.45; THYMIDYLATESYN-RXN)
   enzyme: Thymidylate synthase, encoded by GNBM-2917
   follows step 6
5. H+ + NADPH + 7,8-dihydrofolate => NADP+ + tetrahydrofolate (EC 1.5.1.3; DIHYDROFOLATEREDUCT-RXN)
   enzyme: Dihydrofolate reductase, encoded by GNBM-3103
6. glycine + tetrahydrofolate + NAD+ <=> 5,10-methylenetetrahydrofolate + ammonia + CO2 + NADH + H+ (EC 1.4.1.27; GCVMULTI-RXN)
   no enzyme is linked to this step in the database
   follows step 3, 2
7. 5,10-methylenetetrahydrofolate + NADP+ <=> NADPH + 5,10-methenyltetrahydrofolate (EC 1.5.1.5; METHYLENETHFDEHYDROG-NADP-RXN)
   enzyme: Methylenetetrahydrofolate dehydrogenase (NADP+), encoded by GNBM-1645
8. 5-formyl-tetrahydrofolate + ATP <=> 5,10-methenyltetrahydrofolate + ADP + phosphate (EC 6.3.3.2; 5-FORMYL-THF-CYCLO-LIGASE-RXN)
   enzyme: 5-formyltetrahydrofolate cyclo-ligase, encoded by GNBM-2985
9. H2O + 5,10-methenyltetrahydrofolate <=> H+ + 10-formyl-tetrahydrofolate (EC 3.5.4.9; METHENYLTHFCYCLOHYDRO-RXN)
   enzyme: Methylenetetrahydrofolate dehydrogenase (NADP+), encoded by GNBM-1645
   follows step 7

Genes (7): GNBM-4110, GNBM-3851, GNBM-521, GNBM-2917, GNBM-3103, GNBM-1645, GNBM-2985

Identifier: 1CMET2-PWY
Synonyms: N10-formyl-THF biosynthesis
Pathway class: Folate Biosynthesis
Linked pathways: a tetrahydrofolate -> superpathway of tetrahydrofolate biosynthesis and salvage
Evidence: computational
